# Redox homeostasis > glutathione-based redox regulation > glutathione S-transferase activities > class zeta glutathione S-transferase

Organism: Brassica rapa
Source: MapMan bin assignment (PLAZA 5.0)

Genes assigned to this bin (3):
- BraA02t08299Z
- BraA06t27247Z
- BraA09t37992Z

Identifier: 10.3.3.1
Parent bin: Redox homeostasis > glutathione-based redox regulation > glutathione S-transferase activities
